One subsystem of 293424.21 (emmamglass/bacterialvaginosis_interactions), a genome-scale metabolic model of uncultured Gardnerella sp.: 20 reactions and 25 genes.
The model file names no subsystems; reactions are grouped by the subsystem or pathway that their identifiers have in BiGG, VMH, KEGG or MetaCyc, so a group may be only a fragment of its pathway.
The model names genes by KEGG entries, such as lor:AYI71_00085. These are probably homologs, not this organism's own genes.

1. Gluconokinase, EC 2.7.1.12
   GLCN + ATP <-> 6-Phospho-D-gluconate + ADP + H+  (cytosol)
   Genes: lor:AYI71_00085

2. 6-Phosphogluconolactonase, EC 3.1.1.31
   H2O + 6-phospho-D-glucono-1-5-lactone <-> H+ + 6-Phospho-D-gluconate  (cytosol)
   Genes: scc:Spico_0154 or lre:Lreu_0578

3. Phosphogluconate Dehydrogenase (Decarboxylating), EC 1.1.1.351, 1.1.1.44
   NADP + 6-Phospho-D-gluconate <-> NADPH + CO2 + D-Ribulose5-phosphate  (cytosol)
   Genes: lrf:LAR_1654 or snu:SPNA45_01674 or lpd:AYR62_02140

4. 5-phosphoribose isomerase, EC 5.3.1.6
   ribose-5-phosphate <-> D-Ribulose5-phosphate  (cytosol)
   Genes: lru:HMPREF0538_21503

5. Erythrose-4-Phosphate Epimerase, EC 5.1.3.1
   D-Ribulose5-phosphate <-> D-Xylulose5-phosphate  (cytosol)
   Genes: lru:HMPREF0538_20172

6. Transketolase, EC 2.2.1.1
   D-Xylulose5-phosphate + alpha-D-Ribose 5-phosphate <-> Glyceraldehyde3-phosphate + Sedoheptulose7-phosphate  (cytosol)
   Genes: apv:Apar_0129

7. D-Fructose 6-phosphate:D-glyceraldehyde-3-phosphate glycolaldehyde transferase, EC 2.2.1.1
   D-Xylulose5-phosphate + D-Erythrose4-phosphate <-> Glyceraldehyde3-phosphate + 6-O-phosphonato-beta-D-fructofuranose  (cytosol)
   Genes: apv:Apar_0129

8. 2-Deoxy-D-Ribose-5-Phosphate Acetaldehyde-Lyase (D-Glyceraldehyde-3-Phosphate-Forming), EC 4.1.2.4
   deoxyribose-5-phosphate <-> Acetaldehyde + Glyceraldehyde3-phosphate  (cytosol)
   Genes: lrr:N134_00575

9. 2-Dehydro-3-Deoxy-D-Gluconate-6-Phosphate D-Glyceraldehyde-3-Phosphate-Lyase, EC 4.1.2.-, 4.1.2.14
   2-Keto-3-deoxy-6-phosphogluconate <-> Pyruvate + Glyceraldehyde3-phosphate  (cytosol)
   Genes: lkl:DKL58_01410

10. D-Arabino-Hex-3-Ulose-6-Phosphate Isomerase, EC 5.3.1.27
   D-arabino-6-Phospho-hex-3-ulose <-> 6-O-phosphonato-beta-D-fructofuranose  (cytosol)
   Genes: lmu:LBLM1_00430

11. D-Xylulose 5-Phosphate D-Glyceraldehyde-3-Phosphate-Lyase (Adding Phosphate; Acetyl-Phosphate-Forming), EC 4.1.2.22, 4.1.2.9
   Phosphate + D-Xylulose5-phosphate -> H2O + Glyceraldehyde3-phosphate + Acetylphosphate  (cytosol)
   Genes: lru:HMPREF0538_20863

12. D-Arabino-Hex-3-Ulose-6-Phosphate Formaldehyde-Lyase (D-Ribulose-5-Phosphate-Forming), EC 4.1.2.43
   Formaldehyde + D-Ribulose5-phosphate <-> D-arabino-6-Phospho-hex-3-ulose  (cytosol)
   Genes: lmu:LBLM1_00435

13. Ribokinase, EC 2.7.1.15
   D-Ribose + ATP <-> ADP + H+ + ribose-5-phosphate  (cytosol)
   Genes: lor:AYI71_01745 or mbj:KQ51_01759

14. 5-phosphoribose pyrophosphorylase, EC 2.7.6.1
   ATP + ribose-5-phosphate <-> AMP + H+ + PRPP  (cytosol)
   Genes: lre:Lreu_0609 or lru:HMPREF0538_21400

15. ATP:2-dehydro-3-deoxy-D-gluconate 6-phosphotransferase, EC 2.7.1.45
   2-keto-3-deoxygluconate + ATP <-> 2-Dehydro-3-deoxy-D-galactonate 6-phosphate + ADP + H+  (cytosol)
   Genes: pse:NH8B_4087 or lmu:LBLM1_00440

16. ATP:(R)-glycerate 2-phosphotransferase, EC 2.7.1.-, 2.7.1.165, 2.7.1.31
   Glycerate + ATP <-> ADP + H+ + 2-Phospho-D-glycerate  (cytosol)
   Genes: caer:CSV91_07250

17. 6-phosphoglucose dehydrogenase, EC 1.1.1.49
   NADP + beta-D-Glucose 6-phosphate <-> 6-phospho-D-glucono-1-5-lactone + NADPH + H+  (cytosol)
   Genes: lrt:LRI_0284

18. Phosphoglucomutase, EC 5.4.2.2, 5.4.2.7
   Ribose 1-phosphate <-> alpha-D-Ribose 5-phosphate  (cytosol)
   Genes: scou:SCORR_v1c07590 or lrt:LRI_1560 or lre:Lreu_0112

19. 2-Deoxy-D-ribose 1-phosphate 1,5-phosphomutase, EC 5.4.2.7
   deoxyribose-1-phosphate <-> deoxyribose-5-phosphate  (cytosol)
   Genes: lre:Lreu_0112

20. Deoxyribokinase, EC 2.7.1.15
   deoxyribose-5-phosphate + ADP + H+ <-> Thyminose + ATP  (cytosol)
   Genes: lor:AYI71_01745 or mbj:KQ51_01759

Genes: apv:Apar_0129, lor:AYI71_00085, lru:HMPREF0538_21503, lor:AYI71_01745, mbj:KQ51_01759, lru:HMPREF0538_20172, pse:NH8B_4087, lmu:LBLM1_00440, caer:CSV91_07250, lrt:LRI_0284, scc:Spico_0154, lre:Lreu_0578, lre:Lreu_0609, lru:HMPREF0538_21400, scou:SCORR_v1c07590, lrt:LRI_1560, lre:Lreu_0112, lmu:LBLM1_00430, lrf:LAR_1654, snu:SPNA45_01674, lpd:AYR62_02140, lrr:N134_00575, lru:HMPREF0538_20863, lmu:LBLM1_00435, lkl:DKL58_01410

Subsystem: Pentose phosphate pathway